Pantothenate/CoA biosynthesis in Acholeplasma laidlawii PG-8A

Genome GCF_000018785.1 (Mycoplasmota); 2 of 13 orthologous groups present.

- CoaD, Phosphopantetheine adenylyltransferase (COG0669; EC 2.7.7.3): ACL_RS01575 (WP_041634602.1, 161 aa)
- CoaE, Dephospho-CoA kinase (COG0237; EC 2.7.1.24): ACL_RS07185 (WP_012242304.1, 452 aa)
Not found in this genome: PanB (COG0413), PanE (COG1893), PanD (COG0853), GadA (COG0076), PanC (COG0414), aPPS (COG1701), CoaA (COG1072), PanK (COG5146), PoK (COG1829), CoaBC (COG0452), CAB4 (COG1019)
